Organism: Oryza sativa ssp. indica
Source: MapMan bin assignment (PLAZA 5.0)

Genes assigned to this bin (2):
- OsR498G0305311000.01
- OsR498G0306870500.01

MapMan bin: Nucleotide metabolism > purines > ribonucleotide (RN) anabolism > adenylosuccinate synthase
Identifier: 6.1.1.10
Parent bin: Nucleotide metabolism > purines > ribonucleotide (RN) anabolism
